Organism: Brassica rapa FPsc
Source: Brapa_fpscCyc enzyme list, placed on PMN pathways by enzyme name (computationally predicted pathway/genome database)

Steps:
1. H+ + prenyl diphosphate + ATP => N6-(Δ2-isopentenyl)-adenosine 5'-triphosphate + diphosphate (EC 2.5.1.112)
   enzyme: dimethylallyl-diphosphate:ATP dimethylallyltransferase, encoded by Brara.B01793, Brara.G00714, Brara.B00796, Brara.G02522, Brara.A02893, Brara.A02630, Brara.C03730, Brara.J01679, Brara.I04365, Brara.D00029
2. N6-(Δ2-isopentenyl)-adenosine 5'-triphosphate + dioxygen + a reduced [NADPH-hemoprotein reductase] => trans-zeatin riboside triphosphate + an oxidized [NADPH-hemoprotein reductase] + H2O (EC 1.14.14)
   enzyme: isopentenyladenosine-5'-triphosphate-hydroxylase, encoded by Brara.D00900, Brara.B01698, Brara.B03659
3. trans-zeatin riboside triphosphate + H2O => 2 H+ + trans-zeatin riboside diphosphate + phosphate
   no enzyme is linked to this step in the database
4. prenyl diphosphate + ADP => N6-(Δ2-isopentenyl)-adenosine 5'-diphosphate + diphosphate (EC 2.5.1.112)
   enzyme: dimethylallyl-diphosphate:ADP dimethylallyltransferase, encoded by Brara.B01793, Brara.G00714, Brara.B00796, Brara.G02522, Brara.A02893, Brara.A02630, Brara.C03730, Brara.J01679, Brara.I04365, Brara.D00029
5. N6-(Δ2-isopentenyl)-adenosine 5'-diphosphate + dioxygen + a reduced [NADPH-hemoprotein reductase] => trans-zeatin riboside diphosphate + an oxidized [NADPH-hemoprotein reductase] + H2O (EC 1.14.14)
   enzyme: isopentenyladenosine-5'-diphosphate-hydroxylase, encoded by Brara.D00900, Brara.B01698, Brara.B03659
6. trans-zeatin riboside diphosphate + H2O => H+ + trans-zeatin riboside monophosphate + phosphate
   no enzyme is linked to this step in the database
   follows step 3
7. prenyl diphosphate + AMP => N6-(Δ2-isopentenyl)-adenosine 5'-monophosphate + diphosphate (EC 2.5.1.27)
   enzyme: dimethylallyl-diphosphate:AMP dimethylallyltransferase, encoded by Brara.B01793, Brara.G00714, Brara.B00796, Brara.G02522, Brara.A02893, Brara.A02630, Brara.C03730, Brara.J01679, Brara.I04365, Brara.D00029
8. N6-(Δ2-isopentenyl)-adenosine 5'-monophosphate + dioxygen + a reduced [NADPH-hemoprotein reductase] => trans-zeatin riboside monophosphate + an oxidized [NADPH-hemoprotein reductase] + H2O (EC 1.14.14)
   enzyme: N6-(dimethylallyl)adenosine 5'-phosphate-hydroxylase, encoded by Brara.D00900, Brara.B01698, Brara.B03659
9. trans-zeatin riboside monophosphate + H2O => trans-zeatin + D-ribofuranose 5-phosphate
   enzyme: trans-zeatin riboside monophosphate phosphoribohydrolase, encoded by Brara.I00521, Brara.D01690, Brara.D02260, Brara.I03635, Brara.E00784, Brara.G01361, Brara.B00088, Brara.C01866, Brara.H01152, Brara.G01589, Brara.B00205, Brara.B00434, Brara.A00311, Brara.D02186, Brara.J02188, Brara.J02589, Brara.D00530
   follows step 6
10. N6-(Δ2-isopentenyl)-adenosine 5'-monophosphate + H2O => D-ribofuranose 5-phosphate + N6-dimethylallyladenine (EC 3.2.2)
   no enzyme is linked to this step in the database
   follows step 7
11. N6-dimethylallyladenine + H2O + an oxidized electron carrier => trans-zeatin + a reduced two electron carrier
   no enzyme is linked to this step in the database

Genes (30): Brara.B01793, Brara.G00714, Brara.B00796, Brara.G02522, Brara.A02893, Brara.A02630, Brara.C03730, Brara.J01679, Brara.I04365, Brara.D00029, Brara.D00900, Brara.B01698, Brara.B03659, Brara.I00521, Brara.D01690, Brara.D02260, Brara.I03635, Brara.E00784, Brara.G01361, Brara.B00088, Brara.C01866, Brara.H01152, Brara.G01589, Brara.B00205, Brara.B00434, Brara.A00311, Brara.D02186, Brara.J02188, Brara.J02589, Brara.D00530

Pathway name: trans-zeatin biosynthesis

Identifier: PWY-2681
Synonyms: trans-cytokinin biosynthesis; AMP-dependent cytokinin biosynthesis
Pathway class: Cytokinin Biosynthesis
Evidence in the reference record: computational

Summary (from the reference record of this pathway):
General Background Cytokinins play important physiological roles in plants, from promotion of cell division, to release of lateral buds from apical dominance or delay of senescence. Although their biological activity, signal transduction and metabolism have long been studied, much remains to be uncovered of their genetics and biosynthesis [PMID 11337393]. The natural cytokinins are adenine derivatives and can be classified by the configuration of their N6-side chain as either isoprenoid or aromatic cytokinins. The most prevalent cytokinins by far are those with an unsaturated isoprenoid side chain, and in particular those with a trans-hydroxylated N6-side chain, such as trans-zeatin and its derivatives. In terms of biological activity, it would seem that, at least in the plant Arabidopsis thaliana, two cytokinin species: trans-zeatin (tZ) and N6-dimethylallyladenine (iP), are considered to be active forms. By contrast, cis-zeatin (cZ) exhibits only low or no activity in this plant. It has been suggested that cis-zeatin might contribute to the synthesis of trans-zeatin through interconversion by a zeatin cis-trans-isomerase [PMID 12231873]. The biosynthesis of cis-zeatin is described in cis-zeatin biosynthesis. Multiple routes have been proposed for the biosynthesis of trans-zeatin. One pathway is described here. A second, tRNA pathway has been proposed based on the discovery that some tRNA molecules contain an isopentenyl adenosine (iPA) residue at the site adjacent to the anticodon [PMID 402938]. The modification is catalyzed by an enzyme that has been identified in various organisms including Escherichia coli [PMID 4346747], Saccharomyces cerevisiae [PMID 4311031], Lactobacillus acidophilus [PMID 809333], Homo sapiens [PMID 11111046] and Zea mays [PMID 342386]. About This Pathway The pathway thought to produce the majority of de novo cytokinins utilizes dimethylallyl diphosphate and AMP, ADP or ATP as substrates, and proceeds via the intermediate N6-(Δ2-isopentenyl)-adenosine 5'-monophosphate. The isopentenyl group of dimethylallyl diphosphate is transferred to the N6 of AMP, ADP or ATP, resulting in the production of N6-(Δ2-isopentenyl)-adenosine 5'-monophosphate, N6-(Δ2-isopentenyl)-adenosine 5'-diphosphate and N6-(Δ2-isopentenyl)-adenosine 5'-triphosphate, respectively. These reactions are catalyzed by a single enzyme, adenylate isopentenyltransferase. In Arabidopsis thaliana seven IPT genes have been identified [PMID 11313355, 11479373, 12734720]. It has been shown that an enzyme encoded by the LOG gene removes the phosphoribosyl group from N6-(Δ2-isopentenyl)-adenosine 5'-monophosphate, producing N6-dimethylallyladenine, which can be converted to the active trans-zeatin by a single hydroxylation reaction [PMID 17287810]. In addition, another hydroxylase in known to act on N6-(Δ2-isopentenyl)-adenosine 5'-monophosphate, N6-(Δ2-isopentenyl)-adenosine 5'-diphosphate and N6-(Δ2-isopentenyl)-adenosine 5'-triphosphate, converting them to trans-zeatin ribosides [PMID 15280363]. Following the removal of the phosphate groups from the di- and tri-phosphate forms, the product, trans-zeatin riboside monophosphate, is converted to the active form by the LOG-encoded phosphoribohydrolase [PMID 17287810]. Two possible sources exist for the prenyl group: the mevalonate pathway (MVA) and the methylerythritol phosphate pathway (MEP). In Arabidopsis thaliana, the plastidic MEP pathway is at the origin of the trans-zeatin species, whereas the cis-zeatin derivatives use the cytosolic MVA pathway [PMID 14726522].
